Lipid IV(A) biosynthesis in Photobacterium marinum

Class: Glycolipid biosynthesis. Proteins placed by automatic annotation (unreviewed entries).

Sub-pathway: lipid IV(A) from (3R)-3-hydroxytetradecanoyl-[acyl-carrier-protein] and UDP-N-acetyl-alpha-D-glucosamine
Step 1 of 6: acyl-[acyl-carrier-protein]--UDP-N-acetylglucosamine O-acyltransferase (EC 2.3.1.129). Genes: lpxA (C942_03482, L8J7S2)
  a (3R)-hydroxyacyl-[ACP] + UDP-N-acetyl-alpha-D-glucosamine = a UDP-3-O-[(3R)-3-hydroxyacyl]-N-acetyl-alpha-D-glucosamine + holo-[ACP] [RHEA:67812]
Step 2 of 6: UDP-3-O-acyl-N-acetylglucosamine deacetylase (EC 3.5.1.108). Genes: lpxC (C942_04823, L8JDQ3)
  a UDP-3-O-[(3R)-3-hydroxyacyl]-N-acetyl-alpha-D-glucosamine + H2O = a UDP-3-O-[(3R)-3-hydroxyacyl]-alpha-D-glucosamine + acetate [RHEA:67816]
Step 4 of 6: UDP-2,3-diacylglucosamine diphosphatase (EC 3.6.1.54). Genes: lpxH (C942_01312, L8JIR8)
  UDP-2-N,3-O-bis[(3R)-3-hydroxytetradecanoyl]-alpha-D-glucosamine + H2O = 2-N,3-O-bis[(3R)-3-hydroxytetradecanoyl]-alpha-D-glucosaminyl 1-phosphate + UMP + 2 H(+) [RHEA:25213]
Step 6 of 6: tetraacyldisaccharide 4'-kinase (EC 2.7.1.130). Genes: lpxK (C942_01489, L8JFE9)
  a lipid A disaccharide + ATP = a lipid IVA + ADP + H(+) [RHEA:67840]
